EMBL GEMs Aquimonas voraii DSM 16957: Glycine and Serine Metabolism
Organism: Aquimonas voraii DSM 16957
8 reactions and 8 genes.
The model file names no subsystems; reactions are grouped by the subsystem or pathway that their identifiers have in BiGG, VMH, KEGG or MetaCyc, so a group may be only a fragment of its pathway.

reaction | equation | compartment | EC | gene rule | PMID
D-serine dehydrogenase | Nicotinamide adenine dinucleotide phosphate + D-Serine ⇌ 2-Aminomalonate semialdehyde + H+ + Nicotinamide adenine dinucleotide phosphate - reduced | cytosol | - | WP_091240145.1 | -
L-serine dehydrogenase | Nicotinamide adenine dinucleotide phosphate + L-Serine ⇌ 2-Aminomalonate semialdehyde + H+ + Nicotinamide adenine dinucleotide phosphate - reduced | cytosol | 1.1.1.276 | WP_091240145.1 | -
Glycine hydroxymethyltransferase, reversible | L-Serine + 5,6,7,8-Tetrahydrofolate ⇌ Glycine + H2O + 5,10-Methylenetetrahydrofolate | cytosol | 2.1.2.1 | WP_091241792.1 | -
Glycine C-acetyltransferase | Acetyl-CoA + Glycine ⇌ L-2-Amino-3-oxobutanoate + Coenzyme A | cytosol | 2.3.1.37 | WP_091241977.1 | -
Phosphoglycerate dehydrogenase | 3-Phospho-D-glycerate + Nicotinamide adenine dinucleotide → 3-Phosphohydroxypyruvate + H+ + Nicotinamide adenine dinucleotide - reduced | cytosol | 1.1.1.95 | WP_091240594.1 | -
Phosphoserine transaminase | 3-Phosphohydroxypyruvate + L-Glutamate → 2-Oxoglutarate + O-Phospho-L-serine | cytosol | 2.6.1.52 | WP_091240592.1 | -
L-serine deaminase | L-Serine → Ammonium + Pyruvate | cytosol | 4.3.1.19 | WP_091238293.1 or WP_091243674.1 | -
L-threonine dehydrogenase | Nicotinamide adenine dinucleotide + L-Threonine → L-2-Amino-3-oxobutanoate + H+ + Nicotinamide adenine dinucleotide - reduced | cytosol | 1.1.1.103 | WP_091243923.1 | -

Genes: WP_091240145.1, WP_091241792.1, WP_091241977.1, WP_091240594.1, WP_091240592.1, WP_091238293.1, WP_091243674.1, WP_091243923.1